Organism: Manihot esculenta
Source: MapMan bin assignment (MapMan store resource 540)

Genes assigned to this bin (1):
- LOC110618115 (choline monooxygenase, chloroplastic)

MapMan bin: Secondary metabolism > betaines > glycinebetaine biosynthesis > choline monooxygenase
Identifier: 9.3.1.1
Parent bin: Secondary metabolism > betaines > glycinebetaine biosynthesis
